EMBL GEMs Sanguibacter gelidistatuariae ISLP 3: Carbohydrates and related molecules
Organism: Sanguibacter gelidistatuariae ISLP 3
5 reactions and 4 genes.
The model file names no subsystems; reactions are grouped by the subsystem or pathway that their identifiers have in BiGG, VMH, KEGG or MetaCyc, so a group may be only a fragment of its pathway.

1. Aldehyde dehydrogenase  aminoacetaldehyde  NAD
   H2O + NAD+ + Aminoacetaldehyde → Glycine + H+ + NADH  (cytosol)

2. Arabinose reductase, EC 1.1.1.2, 1.1.1.21
   L-Arabinose + H+ + NADPH ⇌ NADP+ + L Arabinitol  (cytosol)
   Genes: WP_093180587.1

3. Alpha N arabinofuranosidase
   3 H2O + Alpha L Arabinan → 3 L-Arabinose  (extracellular space)
   Genes: WP_093182173.1 or WP_093186427.1

4. Maltodextrin glucosidase  dextrin
   2 H2O + Dextrin → 2 D-Glucose  (cytosol)
   Genes: WP_093183413.1

5. B phosphoglucomutase, EC 5.4.2.6
   Beta D glucose 6 phosphate ⇌ Beta D Glucose 1 phosphate  (cytosol)

Genes: WP_093180587.1, WP_093182173.1, WP_093186427.1, WP_093183413.1